# Aminoacyl-tRNA biosynthesis - Caproicibacter fermentans
KEGG pathway cfem00970
Organism: Caproicibacter fermentans (Prokaryotes > Bacteria > Clostridia > Caproicibacter)
Genes are placed on KEGG's reference pathway by orthology. The organism may not use every step.
Class: Genetic Information Processing > Translation

## Reactions
* L-Tyrosine => L-Tyrosyl-tRNA(Tyr). ATP + L-Tyrosine + tRNA(Tyr) <=> AMP + Diphosphate + L-Tyrosyl-tRNA(Tyr) (R02918, EC 6.1.1.1). Catalysed by tyrosyl-tRNA synthetase: HCR03_02385.
* L-Alanine => L-Alanyl-tRNA. ATP + L-Alanine + tRNA(Ala) <=> AMP + Diphosphate + L-Alanyl-tRNA (R03038, EC 6.1.1.7). Catalysed by alanyl-tRNA synthetase: HCR03_03725, alaS (HCR03_03890).
* L-Arginine => L-Arginyl-tRNA(Arg). ATP + L-Arginine + tRNA(Arg) <=> AMP + Diphosphate + L-Arginyl-tRNA(Arg) (R03646, EC 6.1.1.19). Catalysed by arginyl-tRNA synthetase: HCR03_06640.
* L-Asparagine => L-Asparaginyl-tRNA(Asn). ATP + L-Asparagine + tRNA(Asn) <=> AMP + Diphosphate + L-Asparaginyl-tRNA(Asn) (R03648, EC 6.1.1.22). Catalysed by asparaginyl-tRNA synthetase: asnS (HCR03_05530).
* L-Asparaginyl-tRNA(Asn) => L-Aspartyl-tRNA(Asn). L-Asparaginyl-tRNA(Asn) + L-Glutamate + Orthophosphate + ADP <=> L-Aspartyl-tRNA(Asn) + L-Glutamine + ATP + H2O (R04212, EC 6.3.5.6). Catalysed by aspartyl-tRNA(Asn)/glutamyl-tRNA(Gln) amidotransferase subunit A: gatA (HCR03_17165); aspartyl-tRNA(Asn)/glutamyl-tRNA(Gln) amidotransferase subunit B: gatB (HCR03_17160); aspartyl-tRNA(Asn)/glutamyl-tRNA(Gln) amidotransferase subunit C: gatC (HCR03_17170).
* L-Cysteine => L-Cysteinyl-tRNA(Cys). ATP + L-Cysteine + tRNA(Cys) <=> AMP + Diphosphate + L-Cysteinyl-tRNA(Cys) (R03650, EC 6.1.1.16). Catalysed by cysteinyl-tRNA synthetase: HCR03_10590.
* L-Glutamine => Glutaminyl-tRNA. ATP + L-Glutamine + tRNA(Gln) <=> AMP + Diphosphate + Glutaminyl-tRNA (R03652, EC 6.1.1.18). Catalysed by glutaminyl-tRNA synthetase: HCR03_04360.
* Glutaminyl-tRNA => L-Glutamyl-tRNA(Gln). Glutaminyl-tRNA + L-Glutamate + Orthophosphate + ADP <=> L-Glutamyl-tRNA(Gln) + L-Glutamine + ATP + H2O (R03905, EC 6.3.5.7). Catalysed by aspartyl-tRNA(Asn)/glutamyl-tRNA(Gln) amidotransferase subunit A: gatA; aspartyl-tRNA(Asn)/glutamyl-tRNA(Gln) amidotransferase subunit B: gatB; aspartyl-tRNA(Asn)/glutamyl-tRNA(Gln) amidotransferase subunit C: gatC.
* Glycine => Glycyl-tRNA(Gly). ATP + Glycine + tRNA(Gly) <=> AMP + Diphosphate + Glycyl-tRNA(Gly) (R03654, EC 6.1.1.14). Catalysed by glycyl-tRNA synthetase: HCR03_11410.
* L-Histidine => L-Histidyl-tRNA(His). ATP + L-Histidine + tRNA(His) <=> AMP + Diphosphate + L-Histidyl-tRNA(His) (R03655, EC 6.1.1.21). Catalysed by histidyl-tRNA synthetase: HCR03_13240.
* L-Isoleucine => L-Isoleucyl-tRNA(Ile). ATP + L-Isoleucine + tRNA(Ile) <=> AMP + Diphosphate + L-Isoleucyl-tRNA(Ile) (R03656, EC 6.1.1.5). Catalysed by isoleucyl-tRNA synthetase: ileS (HCR03_00820).
* L-Leucine => L-Leucyl-tRNA. ATP + L-Leucine + tRNA(Leu) <=> AMP + Diphosphate + L-Leucyl-tRNA (R03657, EC 6.1.1.4). Catalysed by leucyl-tRNA synthetase: HCR03_02145.
* L-Lysine => L-Lysyl-tRNA. ATP + L-Lysine + tRNA(Lys) <=> AMP + Diphosphate + L-Lysyl-tRNA (R03658, EC 6.1.1.6). Catalysed by lysyl-tRNA synthetase, class II: lysS (HCR03_11595).
* L-Methionine => L-Methionyl-tRNA. ATP + L-Methionine + tRNA(Met) <=> AMP + Diphosphate + L-Methionyl-tRNA (R03659, EC 6.1.1.10). Catalysed by methionyl-tRNA synthetase: metG (HCR03_16085).
* L-Methionyl-tRNA + 10-Formyltetrahydrofolate <=> Tetrahydrofolate + N-Formylmethionyl-tRNA (R03940, EC 2.1.2.9). Catalysed by methionyl-tRNA formyltransferase: HCR03_03400.
* L-Phenylalanine => L-Phenylalanyl-tRNA(Phe). ATP + L-Phenylalanine + tRNA(Phe) <=> AMP + Diphosphate + L-Phenylalanyl-tRNA(Phe) (R03660, EC 6.1.1.20). Catalysed by phenylalanyl-tRNA synthetase alpha chain: pheS (HCR03_00895); phenylalanyl-tRNA synthetase beta chain: HCR03_00890.
* L-Proline => L-Prolyl-tRNA(Pro). ATP + L-Proline + tRNA(Pro) <=> AMP + Diphosphate + L-Prolyl-tRNA(Pro) (R03661, EC 6.1.1.15). Catalysed by prolyl-tRNA synthetase: HCR03_10470.
* L-Serine => L-Seryl-tRNA(Ser). ATP + L-Serine + tRNA(Ser) <=> AMP + Diphosphate + L-Seryl-tRNA(Ser) (R03662, EC 6.1.1.11). Catalysed by seryl-tRNA synthetase: serS (HCR03_12170).
* L-Threonine => L-Threonyl-tRNA(Thr). ATP + L-Threonine + tRNA(Thr) <=> AMP + Diphosphate + L-Threonyl-tRNA(Thr) (R03663, EC 6.1.1.3). Catalysed by threonyl-tRNA synthetase: thrS (HCR03_06520).
* L-Tryptophan => L-Tryptophanyl-tRNA(Trp). ATP + L-Tryptophan + tRNA(Trp) <=> AMP + Diphosphate + L-Tryptophanyl-tRNA(Trp) (R03664, EC 6.1.1.2). Catalysed by tryptophanyl-tRNA synthetase: trpS (HCR03_15920).
* L-Valine => L-Valyl-tRNA(Val). ATP + L-Valine + tRNA(Val) <=> AMP + Diphosphate + L-Valyl-tRNA(Val) (R03665, EC 6.1.1.9). Catalysed by valyl-tRNA synthetase: HCR03_04885.
* L-Aspartate => L-Aspartyl-tRNA(Asp). tRNA(Asp) + L-Aspartate + ATP <=> L-Aspartyl-tRNA(Asp) + Diphosphate + AMP (R05577, EC 6.1.1.12). Catalysed by aspartyl-tRNA synthetase: aspS (HCR03_13250), aspS (HCR03_17175).
* L-Glutamate => L-Glutamyl-tRNA(Glu). tRNA(Glu) + L-Glutamate + ATP <=> L-Glutamyl-tRNA(Glu) + Diphosphate + AMP (R05578, EC 6.1.1.17). Catalysed by glutamyl-tRNA synthetase: HCR03_04365.
* L-Serine => L-Seryl-tRNA(Sec). ATP + L-Serine + tRNA(Sec) <=> AMP + Diphosphate + L-Seryl-tRNA(Sec) (R08218, EC 6.1.1.11). Catalysed by seryl-tRNA synthetase: serS.

## Other genes on the map
* HCR03_00705: tRNA-Ala [K14218]
* HCR03_04840: tRNA-Ala [K14218]
* HCR03_12345: tRNA-Ala [K14218]
* HCR03_14180: tRNA-Ala [K14218]
* HCR03_15705: tRNA-Ala [K14218]
* HCR03_16915: tRNA-Ala [K14218]
* HCR03_19210: tRNA-Ala [K14218]
* HCR03_11775: tRNA-Arg [K14219]
* HCR03_13420: tRNA-Arg [K14219]
* HCR03_15185: tRNA-Arg [K14219]
* HCR03_17460: tRNA-Arg [K14219]
* HCR03_04470: tRNA-Asn [K14220]
* HCR03_04805: tRNA-Asn [K14220]
* HCR03_15740: tRNA-Asn [K14220]
* HCR03_01405: tRNA-Asp [K14221]
* HCR03_03195: tRNA-Asp [K14221]
* HCR03_03180: tRNA-Cys [K14222]
* HCR03_16145: tRNA-Gln [K14223]
* HCR03_17470: tRNA-Gln [K14223]
* HCR03_04480: tRNA-Glu [K14224]
* HCR03_04815: tRNA-Glu [K14224]
* HCR03_12185: tRNA-Glu [K14224]
* HCR03_15730: tRNA-Glu [K14224]
* HCR03_03185: tRNA-Gly [K14225]
* HCR03_17455: tRNA-Gly [K14225]
* HCR03_18085: tRNA-Gly [K14225]
* HCR03_19165: tRNA-Gly [K14225]
* HCR03_17465: tRNA-His [K14226]
* HCR03_04835: tRNA-Ile [K14227]
* HCR03_12350: tRNA-Ile [K14227]
* HCR03_15710: tRNA-Ile [K14227]
* HCR03_16920: tRNA-Ile [K14227]
* HCR03_01195: tRNA-Leu [K14228]
* HCR03_03860: tRNA-Leu [K14228]
* HCR03_10955: tRNA-Leu [K14228]
* HCR03_18035: tRNA-Leu [K14228]
* HCR03_18700: tRNA-Leu [K14228]
* HCR03_04820: tRNA-Lys [K14229]
* HCR03_15725: tRNA-Lys [K14229]
* HCR03_17475: tRNA-Lys [K14229]
* HCR03_04400: tRNA-Ile [K14230]
* HCR03_12180: tRNA-Met [K14230]
* HCR03_16675: tRNA-Met [K14230]
* HCR03_03190: tRNA-Phe [K14231]
* HCR03_05440: tRNA-Pro [K14232]
* HCR03_15690: tRNA-Pro [K14232]
* HCR03_16150: tRNA-Pro [K14232]
* HCR03_08125: tRNA-Ser [K14233]
* HCR03_08130: tRNA-Ser [K14233]
* HCR03_14160: tRNA-Ser [K14233]
* HCR03_15165: tRNA-Ser [K14233]
* HCR03_01400: tRNA-Thr [K14234]
* HCR03_03580: tRNA-Thr [K14234]
* HCR03_15615: tRNA-Thr [K14234]
* HCR03_01605: tRNA-Trp [K14235]
* HCR03_15620: tRNA-Tyr [K14236]
* HCR03_03200: tRNA-Val [K14237]
* HCR03_07685: tRNA-Val [K14237]
* HCR03_12190: tRNA-Val [K14237]
